Organism: Triticum aestivum
Source: PlantRegMap

Genes with the motif in their promoter (831):
EPlTAEG00000000016, EPlTAEG00000000023, EPlTAEG00000000426, EPlTAEG00000000886, EPlTAEG00000001214, EPlTAEG00000001254, EPlTAEG00000001302, EPlTAEG00000001572, EPlTAEG00000001763, EPlTAEG00000002093, EPlTAEG00000002378, EPlTAEG00000002623, EPlTAEG00000002653, EPlTAEG00000002733, EPlTAEG00000002928, EPlTAEG00000003052, EPlTAEG00000003241, EPlTAEG00000003823, EPlTAEG00000003861, EPlTAEG00000003902, EPlTAEG00000003973, EPlTAEG00000004378, EPlTAEG00000004868, EPlTAEG00000005006, EPlTAEG00000005328,
EPlTAEG00000005587, EPlTAEG00000005665, EPlTAEG00000005804, EPlTAEG00000005950, EPlTAEG00000006075, EPlTAEG00000006198, EPlTAEG00000006348, EPlTAEG00000006546, EPlTAEG00000006585, EPlTAEG00000006598, EPlTAEG00000006657, EPlTAEG00000006812, EPlTAEG00000007116, EPlTAEG00000007485, EPlTAEG00000007742, EPlTAEG00000007754, EPlTAEG00000007874, EPlTAEG00000008087, EPlTAEG00000008307, EPlTAEG00000008450, EPlTAEG00000008509, EPlTAEG00000008636, EPlTAEG00000008673, EPlTAEG00000008945, EPlTAEG00000009176,
EPlTAEG00000009182, EPlTAEG00000009183, EPlTAEG00000009215, EPlTAEG00000009228, EPlTAEG00000009289, EPlTAEG00000009293, EPlTAEG00000009463, EPlTAEG00000009472, EPlTAEG00000009475, EPlTAEG00000009563, TRAES3BF002600070CFD_g, TRAES3BF003200010CFD_g, TRAES3BF007300570CFD_g, TRAES3BF010400240CFD_g, TRAES3BF010400360CFD_g, TRAES3BF010600150CFD_g, TRAES3BF011100030CFD_g, TRAES3BF013000030CFD_g, TRAES3BF020000020CFD_TG, TRAES3BF020100160CFD_g, TRAES3BF021800010CFD_g, TRAES3BF021800050CFD_g, TRAES3BF021800160CFD_g, TRAES3BF022600010CFD_g, TRAES3BF022700030CFD_g,
TRAES3BF023900060CFD_g, TRAES3BF024700060CFD_g, TRAES3BF024700240CFD_g, TRAES3BF029300010CFD_g, TRAES3BF030900020CFD_g, TRAES3BF033900050CFD_g, TRAES3BF034200030CFD_g, TRAES3BF034700030CFD_g, TRAES3BF034800080CFD_g, TRAES3BF035900170CFD_g, TRAES3BF038300150CFD_g, TRAES3BF039400020CFD_g, TRAES3BF039600030CFD_g, TRAES3BF040600020CFD_ncg, TRAES3BF044000160CFD_g, TRAES3BF045500070CFD_g, TRAES3BF045500140CFD_g, TRAES3BF045500240CFD_g, TRAES3BF051600070CFD_g, TRAES3BF052200020CFD_g, TRAES3BF052600010CFD_g, TRAES3BF052700050CFD_g, TRAES3BF052800020CFD_g, TRAES3BF053500080CFD_g, TRAES3BF058400040CFD_g,
TRAES3BF058900100CFD_g, TRAES3BF060200160CFD_g, TRAES3BF064500080CFD_g, TRAES3BF064800020CFD_g, TRAES3BF064800190CFD_g, TRAES3BF065600010CFD_ncg, TRAES3BF066000030CFD_g, TRAES3BF068500090CFD_g, TRAES3BF069400010CFD_TG, TRAES3BF069600240CFD_g, TRAES3BF070900030CFD_g, TRAES3BF072800020CFD_g, TRAES3BF076900010CFD_g, TRAES3BF077100030CFD_g, TRAES3BF077300030CFD_g, TRAES3BF078400060CFD_g, TRAES3BF078500220CFD_g, TRAES3BF080100100CFD_g, TRAES3BF082000050CFD_g, TRAES3BF082600160CFD_g, TRAES3BF085700010CFD_g, TRAES3BF088400060CFD_g, TRAES3BF088600030CFD_g, TRAES3BF089300180CFD_g, TRAES3BF089300190CFD_g,
TRAES3BF089400060CFD_g, TRAES3BF089500060CFD_g, TRAES3BF090700050CFD_g, TRAES3BF091400050CFD_g, TRAES3BF091500060CFD_g, TRAES3BF091600020CFD_g, TRAES3BF091900030CFD_g, TRAES3BF092000140CFD_g, TRAES3BF106700020CFD_g, TRAES3BF109900040CFD_g, TRAES3BF111600050CFD_g, TRAES3BF111600110CFD_g, TRAES3BF111600150CFD_g, TRAES3BF115000080CFD_g, TRAES3BF116700010CFD_NCG, TRAES3BF133600010CFD_TG, TRAES3BF136700080CFD_g, TRAES3BF142900010CFD_g, TRAES3BF152900040CFD_g, TRAES3BF182500020CFD_g, TRAES3BF267400010CFD_g, TRAES3BF272900010CFD_g, TRAES3BF276100010CFD_g, TRAES3BF276900010CFD_g, TRAES3BF279000150CFD_g,
Traes_1AL_058A93450, Traes_1AL_2EA7AE362, Traes_1AL_2EE300C85, Traes_1AL_31EE3550E, Traes_1AL_37C02C156, Traes_1AL_41717830F, Traes_1AL_4D9D319D3, Traes_1AL_8469289D7, Traes_1AL_A0B81FF76, Traes_1AL_A16202A31, Traes_1AL_B69FCAA8E, Traes_1AL_BC9FE23A9, Traes_1AL_BEB451473, Traes_1AL_F39892401, Traes_1AL_FA71ABE56, Traes_1AL_FD2F7FEE3, Traes_1AL_FD7448458, Traes_1AL_FE11953B2, Traes_1AS_4A9E433A7, Traes_1AS_7F350F271, Traes_1AS_90426254D, Traes_1AS_F3EAEC435, Traes_1BL_20258AC56, Traes_1BL_2426A1F42, Traes_1BL_2B7961A65,
Traes_1BL_32F10AE2C, Traes_1BL_432BBE427, Traes_1BL_464277619, Traes_1BL_4E9E676BB, Traes_1BL_4FBC07444, Traes_1BL_587D15E0E, Traes_1BL_5F5FD0364, Traes_1BL_72808D4CB, Traes_1BL_7B1831D79, Traes_1BL_8342F9575, Traes_1BL_856856EA0, Traes_1BL_A691CB10B, Traes_1BL_B15E6DF46, Traes_1BL_B15E6DF461, Traes_1BL_C21B7C658, Traes_1BL_CC5F2A1BD, Traes_1BL_CC5F2A1BD1, Traes_1BL_D48C0BE54, Traes_1BL_D510923C2, Traes_1BL_DBC65131C, Traes_1BL_DEA065330, Traes_1BS_0626E8DE7, Traes_1BS_081FAB9CA, Traes_1BS_1012C7359, Traes_1BS_127949547,
Traes_1BS_215525F54, Traes_1BS_336C90B81, Traes_1BS_52F0DAD1E1, Traes_1BS_5D32B8DC5, Traes_1BS_6F2CC2850, Traes_1BS_A946C6630, Traes_1BS_B52288482, Traes_1BS_B9324E371, Traes_1BS_CA70342C1, Traes_1BS_EAEF5F7A61, Traes_1BS_F226DF9B4, Traes_1DL_0E4BA3B9A, Traes_1DL_3F4A8E2D6, Traes_1DL_42AF2107B, Traes_1DL_42AF2107B1, Traes_1DL_4B70D0EAC, Traes_1DL_5784EAE59, Traes_1DL_5ACBC5D09, Traes_1DL_645A2ECC0, Traes_1DL_717DA8B3F, Traes_1DL_7A2A028A3, Traes_1DL_8D7CE3666, Traes_1DL_9ACB9CE23, Traes_1DL_B1B8ADCC3, Traes_1DL_C420A4A4E,
Traes_1DL_C509C7DC4, Traes_1DL_C56A58B40, Traes_1DL_CC1643F98, Traes_1DL_EA5779CFA, Traes_1DL_FB125A9AA, Traes_1DS_1985D8B8B, Traes_1DS_34596D06E, Traes_1DS_383BB6F7A, Traes_1DS_497D5C077, Traes_1DS_6E7D7D79A, Traes_1DS_84F9F239F, Traes_1DS_B84467B9B, Traes_2AL_0B490D7DD, Traes_2AL_0CFD876A9, Traes_2AL_158F8EE88, Traes_2AL_176C953B9, Traes_2AL_1DC03057C, Traes_2AL_1FA49CAC2, Traes_2AL_42B045FBC, Traes_2AL_4392B599C, Traes_2AL_44B0F2E5E, Traes_2AL_4A973896C, Traes_2AL_510845650, Traes_2AL_586D38EC1, Traes_2AL_639C0A939,
Traes_2AL_666CD05C0, Traes_2AL_728CADFD3, Traes_2AL_7533C8057, Traes_2AL_77F70A60C, Traes_2AL_83B93754E, Traes_2AL_9AD482C35, Traes_2AL_9D716D8A9, Traes_2AL_B5CF63298, Traes_2AL_C13CD3ECB, Traes_2AL_C2979B0C3, Traes_2AL_C51BB91CC, Traes_2AL_CFC315813, Traes_2AL_D19E25366, Traes_2AL_DE6894419, Traes_2AL_E075D5609, Traes_2AL_E14DBCFFE, Traes_2AL_E1CE84FD9, Traes_2AL_E73F95980, Traes_2AL_F5ACDF602, Traes_2AS_174193654, Traes_2AS_28D176627, Traes_2AS_2F1DE0414, Traes_2AS_5273120F4, Traes_2AS_637D8F256, Traes_2AS_649416544,
Traes_2AS_6C89A3064, Traes_2AS_78F269789, Traes_2AS_7C177F9DB, Traes_2AS_8623E1AB9, Traes_2AS_87EF37490, Traes_2AS_88A2E1E19, Traes_2AS_8E21314B5, Traes_2AS_97D77B696, Traes_2AS_B45C771F0, Traes_2AS_B86EFFF66, Traes_2AS_C24F72BD8, Traes_2AS_C4D4763D6, Traes_2AS_CF67B6097, Traes_2AS_DACE53B24, Traes_2AS_EBCD1C99B, Traes_2AS_FACC395EF, Traes_2AS_FE675E180, Traes_2BL_0021AA419, Traes_2BL_0574E1B45, Traes_2BL_07C9811CB, Traes_2BL_181134445, Traes_2BL_185ED969B, Traes_2BL_1E1DA82CC, Traes_2BL_21BEB1963, Traes_2BL_226D32292,
Traes_2BL_23678833C, Traes_2BL_2A038CE73, Traes_2BL_312F06C61, Traes_2BL_339C6874F, Traes_2BL_34C8D58E2, Traes_2BL_3B40ADBC3, Traes_2BL_3DE584535, Traes_2BL_600226046, Traes_2BL_6E1115609, Traes_2BL_6F116D0CA, Traes_2BL_70963418B, Traes_2BL_769B7EAAF, Traes_2BL_9BCD16B29, Traes_2BL_9DBC04D47, Traes_2BL_A387381AB, Traes_2BL_AAAF038F3, Traes_2BL_ADA4918F5, Traes_2BL_B614F03D1, Traes_2BL_B9557ED2D, Traes_2BL_BFCA62489, Traes_2BL_C2E7D2B9D, Traes_2BL_C80835336, Traes_2BL_CF47A74CC, Traes_2BL_D9D644AE3, Traes_2BL_E02A83F66,
Traes_2BL_E25CAC0B3, Traes_2BL_FDFB73D87, Traes_2BS_080E947B7, Traes_2BS_15744CFD6, Traes_2BS_221659629, Traes_2BS_28B8447B8, Traes_2BS_3425A3A75, Traes_2BS_584CC2068, Traes_2BS_6B969DD3E, Traes_2BS_7A5722857, Traes_2BS_AF8E6B27A, Traes_2BS_B3A88F254, Traes_2BS_B58B50321, Traes_2BS_B83FBBF5B, Traes_2BS_C32C32DE11, Traes_2BS_D852B503C, Traes_2BS_DDCEEE1DE, Traes_2BS_E446D97FD, Traes_2BS_E67494A11, Traes_2BS_E8E5ED03B, Traes_2BS_F2410FE2C, Traes_2BS_F6A5E8996, Traes_2BS_FD01C1351, Traes_2DL_0F1E9DAD1, Traes_2DL_1751C5EF1,
Traes_2DL_1C3819DB2, Traes_2DL_240A56F39, Traes_2DL_24888A074, Traes_2DL_314DB12001, Traes_2DL_44552FCF2, Traes_2DL_4C7EBA068, Traes_2DL_4D260CDD4, Traes_2DL_60E6F924A, Traes_2DL_709C81859, Traes_2DL_83168C1E0, Traes_2DL_873EA2131, Traes_2DL_8AC61BC73, Traes_2DL_8D010DF80, Traes_2DL_91E1DF985, Traes_2DL_9DF2B7542, Traes_2DL_B37EC8078, Traes_2DL_B45DD03AD1, Traes_2DL_B8483F711, Traes_2DL_E91FB0C61, Traes_2DL_EA1297A24, Traes_2DS_07BE619CA, Traes_2DS_163887526, Traes_2DS_53C727369, Traes_2DS_61CF31341, Traes_2DS_82138AABF,
Traes_2DS_84B0B1272, Traes_2DS_87EBC0D01, Traes_2DS_8B6A73B45, Traes_2DS_9D2865871, Traes_2DS_B91C60501, Traes_2DS_B91C605011, Traes_2DS_BCA5E00B5, Traes_2DS_C2CFC5948, Traes_2DS_E2409D8B1, Traes_3AL_0A46D679D, Traes_3AL_23076E509, Traes_3AL_3ACAED752, Traes_3AL_6E16C8167, Traes_3AL_7F6DCF073, Traes_3AL_8A24FA0FF, Traes_3AL_99CF6CE83, Traes_3AL_A014B9B20, Traes_3AL_BA3282492, Traes_3AL_BC92FD650, Traes_3AL_BD714FEC6, Traes_3AL_BE6FD796D, Traes_3AL_C86B3A863, Traes_3AL_FC5D07ABB, Traes_3AL_FE735DFE9, Traes_3AL_FED51E346,
Traes_3AS_1B147B660, Traes_3AS_2B0C4B080, Traes_3AS_4C97FEA56, Traes_3AS_5716BA6C1, Traes_3AS_59FF0B1BD, Traes_3AS_5ACE63418, Traes_3AS_620BD6EA9, Traes_3AS_892E3D3D2, Traes_3AS_97F6DDED0, Traes_3AS_A01DF66AF, Traes_3AS_C18A1DAA7, Traes_3AS_E29CF4897, Traes_3AS_E331C067B, Traes_3B_08348F0C2, Traes_3B_3EC31D584, Traes_3B_7CB7CF2F4, Traes_3B_8187F4BBF, Traes_3B_8B9B2BEA1, Traes_3B_9A5FA4417, Traes_3B_BD1F09DAC, Traes_3B_BD1F09DAC1, Traes_3B_C29DEF4A1, Traes_3B_F86EE5128, Traes_3DL_06192F9CF, Traes_3DL_198AFBF3F,
Traes_3DL_1EF551F7F, Traes_3DL_3E215D878, Traes_3DL_796C788F1, Traes_3DL_8B818F8EB, Traes_3DL_9B46EAC82, Traes_3DL_9BEB04F72, Traes_3DL_9FED8F6DC1, Traes_3DL_B659B660F, Traes_3DL_BADDA95A9, Traes_3DL_C00E5FDA9, Traes_3DL_C1FD5EB05, Traes_3DL_D174E1D63, Traes_3DL_F4BE49DD2, Traes_3DS_5738B0EDE, Traes_3DS_767DC2DEB, Traes_3DS_A0EB7F888, Traes_3DS_A226C720F, Traes_3DS_A6E106745, Traes_3DS_F20CF3336, Traes_3DS_F7EB295C9, Traes_4AL_2126BB3BD, Traes_4AL_27FCF3D8A, Traes_4AL_286F71214, Traes_4AL_2CBF8EFBF, Traes_4AL_35EEF70E4,
Traes_4AL_3C52413EA, Traes_4AL_42B8CC574, Traes_4AL_5E4CA8909, Traes_4AL_6AA04B6E7, Traes_4AL_87C7DAF64, Traes_4AL_8AB32B94F, Traes_4AL_8BA51BBE8, Traes_4AL_948151631, Traes_4AL_97D90E34C, Traes_4AL_99FE3F457, Traes_4AL_A92657C6E, Traes_4AL_AFF15F2E5, Traes_4AL_BAB6D28F8, Traes_4AL_BF13412D4, Traes_4AL_BFD24A892, Traes_4AL_CF95F8A58, Traes_4AL_D24CF5F70, Traes_4AL_EBB1AE5C6, Traes_4AL_F23E707CB, Traes_4AL_F4DF89084, Traes_4AL_F7D193897, Traes_4AS_12D136E9D, Traes_4AS_508327B36, Traes_4AS_5335AE1B0, Traes_4AS_636DF8B4C,
Traes_4AS_677C1A17A, Traes_4AS_8610A0310, Traes_4AS_9450AD3F4, Traes_4AS_B523232F0, Traes_4AS_B95E89A28, Traes_4AS_DF85CBD39, Traes_4AS_E7F252662, Traes_4BL_03B8EA3BF, Traes_4BL_070598124, Traes_4BL_3F96B7240, Traes_4BL_40A970E2C, Traes_4BL_42753F0C1, Traes_4BL_5406CAE71, Traes_4BL_8F005532B, Traes_4BL_9A3730016, Traes_4BL_AF807E1AC, Traes_4BL_BAB7E69F8, Traes_4BL_C74A9C0D0, Traes_4BL_E10E27E27, Traes_4BL_FF33CA4DE, Traes_4BS_088611AA4, Traes_4BS_1DACC49DE, Traes_4BS_23E4739D7, Traes_4BS_345A10250, Traes_4BS_382B98EB8,
Traes_4BS_3BA45A792, Traes_4BS_57C731C4D, Traes_4BS_586BB4FEC, Traes_4BS_6D9FC4E57, Traes_4BS_7111CD972, Traes_4BS_7111CD9721, Traes_4BS_75DE8DFF7, Traes_4BS_939C79184, Traes_4BS_B38C92CDF, Traes_4BS_C0973D1DA, Traes_4BS_C7227F9B7, Traes_4BS_DBB8EB93F, Traes_4BS_E2F6D8493, Traes_4DL_00E53881E, Traes_4DL_0E631805A, Traes_4DL_122193BA9, Traes_4DL_265F0BD38, Traes_4DL_26C60E33B, Traes_4DL_50DA216DF, Traes_4DL_54E14ABCB, Traes_4DL_57FB76BE6, Traes_4DL_6A4397229, Traes_4DL_6C4C07D23, Traes_4DL_7AF6A39F5, Traes_4DL_879C8557D,
Traes_4DL_8A7ED374C, Traes_4DL_8C572B927, Traes_4DL_8C706AC68, Traes_4DL_92929B323, Traes_4DL_9992A99F2, Traes_4DL_B57A76D40, Traes_4DL_C081F2F9C, Traes_4DL_DBA01668C, Traes_4DL_E94B5B339, Traes_4DL_ED33A8070, Traes_4DL_F985E6433, Traes_4DL_FBD8C15BC, Traes_4DL_FFF7A4E01, Traes_4DS_21B8E0FF7, Traes_4DS_227115BEB, Traes_4DS_433A1A466, Traes_4DS_916F07141, Traes_4DS_956E7A26B, Traes_4DS_993693839, Traes_4DS_99508C00B, Traes_4DS_9C01B536B, Traes_4DS_B0F4403F4, Traes_4DS_BD5E598C4, Traes_4DS_DA83A5E27, Traes_4DS_F24FED64E,
Traes_4DS_FBA13E320, Traes_5AL_156B388C2, Traes_5AL_19122A6AC, Traes_5AL_230E9CFDD, Traes_5AL_3732B6CB6, Traes_5AL_427F7CFF5, Traes_5AL_529C6D97B, Traes_5AL_538EC4C86, Traes_5AL_55A1DA70A, Traes_5AL_64078AF40, Traes_5AL_66BCD1756, Traes_5AL_6AA772AFA, Traes_5AL_75E6A2F69, Traes_5AL_820518D2D, Traes_5AL_8BBDE9DEC, Traes_5AL_BC7DEEA21, Traes_5AL_CFA8EDF16, Traes_5AL_D3693900B, Traes_5AL_DD30903BD, Traes_5AL_F0BF04D3E, Traes_5AS_1A09DA82F, Traes_5AS_E917CDEE6, Traes_5AS_F20289CB5, Traes_5AS_F40C4B34C, Traes_5BL_05AC7CEC0,
Traes_5BL_10BF821D1, Traes_5BL_185FFF233, Traes_5BL_2697B857A, Traes_5BL_31D472AEA, Traes_5BL_32E4F15BB, Traes_5BL_3D3F5564B, Traes_5BL_4206AF5AA, Traes_5BL_4FFD33840, Traes_5BL_4FFD338401, Traes_5BL_52E065039, Traes_5BL_547E26013, Traes_5BL_61EE0F7A7, Traes_5BL_67CCECBB1, Traes_5BL_68A5FC522, Traes_5BL_6DAC11BA3, Traes_5BL_6E4024365, Traes_5BL_6E4AE0146, Traes_5BL_754C82B90, Traes_5BL_7C54A425E, Traes_5BL_7E69810D5, Traes_5BL_8DB8274DB1, Traes_5BL_A364C6896, Traes_5BL_A5532B750, Traes_5BL_AD734CCEF, Traes_5BL_B098BF807,
Traes_5BL_B31442422, Traes_5BL_B760E76FE, Traes_5BL_BE27D9956, Traes_5BL_BFD961CFA, Traes_5BL_C0FFD3B02, Traes_5BL_CC18CAD72, Traes_5BL_D61056EE4, Traes_5BL_DAF733D4D, Traes_5BL_E92009521, Traes_5BL_ED9E423FA, Traes_5BL_FEA4A3A6E, Traes_5BS_017F8702A, Traes_5BS_181BFD74E, Traes_5BS_21B778BDB, Traes_5BS_2C00B0492, Traes_5BS_2FEE2EAFF, Traes_5BS_516ED77FA, Traes_5BS_53A70822C, Traes_5BS_78EC147D8, Traes_5BS_8560EC011, Traes_5BS_904E61885, Traes_5BS_9384D46B3, Traes_5BS_A5532B750, Traes_5BS_B6D69D252, Traes_5BS_BD97A829F,
Traes_5BS_EEE0BD0A3, Traes_5BS_FF44610EF1, Traes_5DL_0E8610152, Traes_5DL_16E4E263A, Traes_5DL_2DA727820, Traes_5DL_3A2A88EE5, Traes_5DL_54583EFD1, Traes_5DL_5ED581647, Traes_5DL_63F6E8668, Traes_5DL_727479570, Traes_5DL_7274795701, Traes_5DL_77ACCB8B9, Traes_5DL_7ACFC3249, Traes_5DL_97FE5E33B, Traes_5DL_B63272D9E1, Traes_5DL_CA6205A6B, Traes_5DL_CE81982AA, Traes_5DL_D1D0CA79E, Traes_5DL_EE5C46106, Traes_5DL_EF92177BC, Traes_5DL_F409A9BD7, Traes_5DL_F5063699D, Traes_5DS_00D643B81, Traes_5DS_208E36880, Traes_5DS_32A6162BC,
Traes_5DS_369D74E05, Traes_5DS_42A1A9BAA, Traes_5DS_446974FE9, Traes_5DS_464E38624, Traes_5DS_4F402D74F, Traes_5DS_567F56310, Traes_5DS_7722ED6BA, Traes_5DS_7FAA14A05, Traes_5DS_AAFC44739, Traes_5DS_BB388ED7C, Traes_5DS_CB97018C5, Traes_5DS_D8E0A42C7, Traes_5DS_DEAAAEFB7, Traes_5DS_EC1DE283F, Traes_5DS_FCE7BC3FA, Traes_6AL_27614BB52, Traes_6AL_2BF4EAD96, Traes_6AL_55A2DB2C6, Traes_6AL_5C48AC7D7, Traes_6AL_5DAE19334, Traes_6AL_7B4E7C8D9, Traes_6AL_86AB1F1F5, Traes_6AL_8C94AE87C, Traes_6AL_9E96652AC, Traes_6AL_AA4DC0068,
Traes_6AL_B84F313E3, Traes_6AL_CD95299CC, Traes_6AL_EE3AE43A51, Traes_6AL_F6620C224, Traes_6AS_3574FDE6A, Traes_6AS_37D27137E, Traes_6AS_447C71E5B, Traes_6AS_466C52F9E, Traes_6AS_482B76EBE, Traes_6AS_606F61E8B, Traes_6AS_883546603, Traes_6AS_97A83A8F3, Traes_6AS_ACB648151, Traes_6AS_BB50B129B, Traes_6AS_D63283162, Traes_6AS_DAD48FFD9, Traes_6AS_F8B0BC10E, Traes_6BL_1B2012597, Traes_6BL_259A31316, Traes_6BL_259A313161, Traes_6BL_2981FD934, Traes_6BL_4A7D479DB, Traes_6BL_708F113B2, Traes_6BL_71ABF50AC, Traes_6BL_8946A2143,
Traes_6BL_8E36C796D, Traes_6BL_9762E8C64, Traes_6BL_AE1972933, Traes_6BL_B43748A58, Traes_6BL_BE1824E98, Traes_6BL_C4853F943, Traes_6BL_C72B89F7D, Traes_6BL_CB9510517, Traes_6BL_DCD9858FA, Traes_6BL_ED05910F9, Traes_6BS_2C1B13754, Traes_6BS_4B40F6372, Traes_6BS_56A7B216D, Traes_6BS_728C36699, Traes_6BS_763DBF311, Traes_6BS_7E2C8432F, Traes_6BS_853B1FA81, Traes_6DL_055AD81F4, Traes_6DL_0CB0CD181, Traes_6DL_11D0D3442, Traes_6DL_15E5D260B, Traes_6DL_31E70BF0E, Traes_6DL_36647E54A, Traes_6DL_38B41C198, Traes_6DL_67CB4B24E,
Traes_6DL_A014E9069, Traes_6DL_C44F19089, Traes_6DL_D3EA19F4E, Traes_6DL_E9420D99F, Traes_6DS_173E4335E, Traes_6DS_1CEB2385D, Traes_6DS_2F7EF47FD, Traes_6DS_611B7FFC2, Traes_6DS_7976C9BB0, Traes_6DS_A3EFD9656, Traes_6DS_B5AEC0206, Traes_6DS_EC682031E, Traes_7AL_10D2723DC, Traes_7AL_135129885, Traes_7AL_18E841DD1, Traes_7AL_21D5B8A6D, Traes_7AL_29CA73682, Traes_7AL_2E6A52773, Traes_7AL_3494CBFFA, Traes_7AL_35E9A3E91, Traes_7AL_3F2C16688, Traes_7AL_44206BE21, Traes_7AL_4636AD6B7, Traes_7AL_47158BA7C, Traes_7AL_5262BD5AE,
Traes_7AL_5A75D1F34, Traes_7AL_9F3DA9A7D, Traes_7AL_B04A9065D, Traes_7AL_CF3BB8FFD, Traes_7AL_D7DF5B535, Traes_7AL_F0109DF7C, Traes_7AS_442779CF1, Traes_7AS_44BA3255B, Traes_7AS_563892127, Traes_7AS_77966460B, Traes_7AS_9A6951A32, Traes_7AS_A0F81D4C9, Traes_7AS_A7B291F8B, Traes_7AS_AC15BD745, Traes_7AS_AE277A1F3, Traes_7AS_AE277A1F31, Traes_7AS_E00EAE0C9, Traes_7AS_E00EAE0C91, Traes_7AS_E00EAE0C92, Traes_7AS_F0A544E3E, Traes_7BL_0CA5727C0, Traes_7BL_157367436, Traes_7BL_5AD965428, Traes_7BL_7911CBB02, Traes_7BL_994115D1B,
Traes_7BL_A103105F1, Traes_7BL_D2BF5D4B2, Traes_7BL_E1BEEAB94, Traes_7BL_FFADC3D0B, Traes_7BS_07D7DA59D, Traes_7BS_13EA9BF78, Traes_7BS_380B16F8A, Traes_7BS_459DA852C, Traes_7BS_462DD3C32, Traes_7BS_4F3FBCDA2, Traes_7BS_51B7DEC0E, Traes_7BS_5A43527F91, Traes_7BS_5FED8CD061, Traes_7BS_9927262C2, Traes_7BS_A67EFDB5C, Traes_7BS_AE28AAEF5, Traes_7BS_C08631356, Traes_7BS_D8113E434, Traes_7BS_E7EDEDE4F, Traes_7DL_40F8B159E1, Traes_7DL_4CE2DE5EB, Traes_7DL_541062872, Traes_7DL_71ED1C153, Traes_7DL_8048EE960, Traes_7DL_83ECC6390,
Traes_7DL_8711D31FE, Traes_7DL_8F88F4AD6, Traes_7DL_B2DEFE444, Traes_7DL_B3141A94A, Traes_7DL_BD2ECF073, Traes_7DL_EC9DA9A4E, Traes_7DL_F1E54193E1, Traes_7DL_F26A1EB70, Traes_7DL_FE072E57E, Traes_7DS_007E4A1F7, Traes_7DS_01C7E3106, Traes_7DS_0413B2DA0, Traes_7DS_12FFF729B, Traes_7DS_3393E37FF, Traes_7DS_359D0C1FB, Traes_7DS_4759ECAEF, Traes_7DS_553FF7B75, Traes_7DS_5C5951784, Traes_7DS_5E8261598, Traes_7DS_6D03F5225, Traes_7DS_7921E91F6, Traes_7DS_8AFA43440, Traes_7DS_8C56A29EA, Traes_7DS_9964AFE16, Traes_7DS_A088D07E7,
Traes_7DS_A42728FFC, Traes_7DS_B010D4D1E, Traes_7DS_C0290B141, Traes_7DS_C3156CCF6, Traes_7DS_DA68E00EB, Traes_7DS_E331C4F4F

Regulon: Traes_2BL_9528AAD7C targets
